Organism: Eucalyptus grandis
Source: MapMan bin assignment (MapMan 3, Phytozome 201)

Genes assigned to this bin (1):
- LOC104414162 (alpha-glucan water dikinase, chloroplastic)

MapMan bin: major CHO metabolism > degradation > starch > glucan water dikinase
Identifier: 2.2.2.3
Parent bin: major CHO metabolism > degradation > starch
